One subsystem of Chlorella Ohadii GEM (fayazsoleymani/c_ohadii_GEM), a genome-scale metabolic model of Chlorella ohadii: 15 reactions and 21 genes.
The model file names no subsystems; reactions are grouped by the subsystem or pathway that their identifiers have in BiGG, VMH, KEGG or MetaCyc, so a group may be only a fragment of its pathway.

1. sedoheptulose bisphosphatase, EC 3.1.3.37
   D-sedoheptulose 1,7-bisphosphate + H2O → D-SEDOHEPTULOSE-7-P + phosphate  (chloroplast)
   Genes: KAI7841302.1 or KAI7838948.1

2. sedoheptulose-7-phosphate:D-glyceraldehyde-3-phosphate glycoaldehyde transferase;transketolase, EC 2.2.1.1
   D-SEDOHEPTULOSE-7-P + D-glyceraldehyde 3-phosphate → RIBOSE-5P + D-xylulose 5-phosphate  (chloroplast)
   Genes: KAI7835555.1

3. ribulose-phosphate 3-epimerase;ribulose phosphate 3-epimerase;pentose-5-phosphate 3-epimerase, EC 5.1.3.1
   D-xylulose 5-phosphate → D-ribulose 5-phosphate  (chloroplast)
   Genes: KAI7843112.1 and KAI7845266.1

4. phosphoribulokinase, EC 2.7.1.19
   D-ribulose 5-phosphate [chloroplast] + ATP [chloroplast] + 0.000215176 prot_KAI7843054.1 [0] → D-ribulose-1,5-bisphosphate [chloroplast] + H+ [chloroplast] + ADP [chloroplast]
   Genes: KAI7837150.1

5. ribulose bisphosphate carboxylase, EC 4.1.1.39
   D-ribulose-1,5-bisphosphate [chloroplast] + H2O [chloroplast] + CO2 [chloroplast] + 1.27241e-05 prot_KAI7835873.1 [0] → 2 H+ [chloroplast] + 2 3-phospho-D-glycerate [chloroplast]
   Genes: KAI7837191.1

6. phosphoglycerate kinase;3-phosphoglycerate kinase, EC 2.7.2.3
   ATP + 3-phospho-D-glycerate → 3-phospho-D-glyceroyl phosphate + ADP  (chloroplast)
   Genes: KAI7844575.1 or KAI7841103.1

7. glyceraldehyde-3-phosphate dehydrogenase, EC 1.2.1.13
   H+ + NADPH + 3-phospho-D-glyceroyl phosphate → D-glyceraldehyde 3-phosphate + phosphate + NADP+  (chloroplast)
   Genes: KAI7837751.1

8. triosephosphate isomerase;D-glyceraldehyde-3-phosphate aldose-ketose-isomerase;triose phosphate isomerase;triose-phosphate isomerase
   D-glyceraldehyde 3-phosphate → glycerone phosphate  (chloroplast)
   Genes: KAI7844483.1 or KAI7844482.1 or KAI7837786.1

9. sedoheptulose-1,7-bisphosphate aldolase;sedoheptulose bisphosphate aldolase, EC 4.1.2.13
   glycerone phosphate [chloroplast] + D-erythrose 4-phosphate [chloroplast] → pmet_SEDOBISALDOL-RXN [0]
   Genes: KAI7838012.1 or KAI7844816.1 or KAI7840764.1 or KAI7838013.1 or KAI7840511.1

10. fructose-1,6-bisphosphate aldolase;D-fructose-1,6-bisphosphate D-glyceraldehyde-3-phosphate-lyase (glycerone-phosphate-forming);fructose bisphosphate aldolase;fructose-bisphosphate aldolase;D-fructose 1,6-bisphosphate aldolase, EC 4.1.2.13
   D-glyceraldehyde 3-phosphate + glycerone phosphate → beta-D-fructose 1,6-bisphosphate  (chloroplast)
   Genes: KAI7838012.1 or KAI7844816.1 or KAI7840764.1 or KAI7838013.1 or KAI7840511.1

11. fructose-1,6-bisphosphatase;fructose 1,6-bisphosphatase;fructose-1,6-biphosphate phosphatase, EC 3.1.3.11
   beta-D-fructose 1,6-bisphosphate [chloroplast] + H2O [chloroplast] → pmet_F16BDEPHOS-RXN [0]
   Genes: KAI7841302.1 or KAI7838948.1 or (KAI7839213.1 and KAI7842573.1)

12. D-fructose 6-phosphate:D-glyceraldehyde-3-phosphate glycolaldehydetransferase;transketolase, EC 2.2.1.1
   D-glyceraldehyde 3-phosphate + beta-D-fructofuranose 6-phosphate → D-xylulose 5-phosphate + D-erythrose 4-phosphate  (chloroplast)
   Genes: KAI7835555.1

13. ribose-5-phosphate isomerase A;ribose 5-phosphate isomerase, EC 5.3.1.6
   D-ribulose 5-phosphate → RIBOSE-5P  (chloroplast)
   Genes: KAI7841747.1

14. triosephosphate isomerase;D-glyceraldehyde-3-phosphate aldose-ketose-isomerase;triose phosphate isomerase;triose-phosphate isomerase_cytoplasm
   D-glyceraldehyde 3-phosphate → glycerone phosphate  (cytoplasm)
   Genes: KAI7844483.1 or KAI7844482.1

15. triosephosphate isomerase;D-glyceraldehyde-3-phosphate aldose-ketose-isomerase;triose phosphate isomerase;triose-phosphate isomerase_mitochondrion
   D-glyceraldehyde 3-phosphate → glycerone phosphate  (mitochondrion)
   Genes: KAI7837786.1

Genes: KAI7835555.1, KAI7844575.1, KAI7841103.1, KAI7837150.1, KAI7844483.1, KAI7844482.1, KAI7837786.1, KAI7837751.1, KAI7841302.1, KAI7838948.1, KAI7839213.1, KAI7842573.1, KAI7837191.1, KAI7838012.1, KAI7844816.1, KAI7840764.1, KAI7838013.1, KAI7840511.1, KAI7843112.1, KAI7845266.1, KAI7841747.1

Subsystem: Calvin-Benson-Bassham cycle